Organism: Gordonia soli NBRC 108243. Proteins placed by automatic annotation (unreviewed entries).

Sub-pathway: 2-hydroxy-3-oxobutyl phosphate from D-ribulose 5-phosphate
Step 1 of 1: 3,4-dihydroxy-2-butanone-4-phosphate synthase (EC 4.1.99.12); GTP cyclohydrolase II (EC 3.5.4.25). Genes: ribBA (GS4_18_00660, M0QJP7)
  D-ribulose 5-phosphate = (2S)-2-hydroxy-3-oxobutyl phosphate + formate + H(+) [RHEA:18457]
  GTP + 4 H2O = 2,5-diamino-6-hydroxy-4-(5-phosphoribosylamino)-pyrimidine + formate + 2 phosphate + 3 H(+) [RHEA:23704]

Sub-pathway: 5-amino-6-(D-ribitylamino)uracil from GTP
Step 2 of 4: diaminohydroxyphosphoribosylaminopyrimidine deaminase (EC 3.5.4.26); 5-amino-6-(5-phosphoribosylamino)uracil reductase (EC 1.1.1.193). Genes: ribD (GS4_18_00690, M0QKH2)
  2,5-diamino-6-hydroxy-4-(5-phosphoribosylamino)-pyrimidine + H2O + H(+) = 5-amino-6-(5-phospho-D-ribosylamino)uracil + NH4(+) [RHEA:21868]
  5-amino-6-(5-phospho-D-ribitylamino)uracil + NADP(+) = 5-amino-6-(5-phospho-D-ribosylamino)uracil + NADPH + H(+) [RHEA:17845]

Sub-pathway: riboflavin from 2-hydroxy-3-oxobutyl phosphate and 5-amino-6-(D-ribitylamino)uracil
Step 1 of 2: 6,7-dimethyl-8-ribityllumazine synthase (EC 2.5.1.78). Genes: ribH (GS4_18_00650, M0QMY6)
  (2S)-2-hydroxy-3-oxobutyl phosphate + 5-amino-6-(D-ribitylamino)uracil = 6,7-dimethyl-8-(1-D-ribityl)lumazine + phosphate + 2 H2O + H(+) [RHEA:26152]

Not placed at a step:
Other members. Genes: ribB (GS4_07_01340, M0QFL5), GS4_34_00490 (M0QP95)

Pathway: riboflavin biosynthesis (cofactor biosynthesis) in Gordonia soli NBRC 108243.
